Organism: Oryza brachyantha
Source: MapMan bin assignment (PLAZA 5.0)

Large subunit alpha (1):
- LOC102708219 (AP-2 complex subunit alpha-2-like)

Large subunit beta (1):
- LOC102714080 (beta-adaptin-like protein C)

Medium subunit mu (1):
- LOC102720402 (AP-2 complex subunit mu)

Small subunit sigma (1):
LOC102706338

MapMan bin: Vesicle trafficking > post-Golgi trafficking > clathrin coated vesicle (CCV) machinery > AP-2 cargo adaptor complex
Identifier: 22.3.1.3
Parent bin: Vesicle trafficking > post-Golgi trafficking > clathrin coated vesicle (CCV) machinery
Child terms with annotated genes: Vesicle trafficking > post-Golgi trafficking > clathrin coated vesicle (CCV) machinery > AP-2 cargo adaptor complex > large subunit alpha (AP2A) (1); Vesicle trafficking > post-Golgi trafficking > clathrin coated vesicle (CCV) machinery > AP-2 cargo adaptor complex > large subunit beta (AP1/2B) (1); Vesicle trafficking > post-Golgi trafficking > clathrin coated vesicle (CCV) machinery > AP-2 cargo adaptor complex > medium subunit mu (AP2M) (1); Vesicle trafficking > post-Golgi trafficking > clathrin coated vesicle (CCV) machinery > AP-2 cargo adaptor complex > small subunit sigma (AP2S) (1)
